Organism: Afifella marina DSM 2698. Proteins placed by automatic annotation (unreviewed entries).

Sub-pathway: FMN from riboflavin (ATP route)
Step 1 of 1: riboflavin kinase (EC 2.7.1.26); FAD synthase (EC 2.7.7.2). Genes: SAMN03080610_00301 (A0A1G5MAA0)
  riboflavin + ATP = FMN + ADP + H(+) [RHEA:14357]
  FMN + ATP + H(+) = FAD + diphosphate [RHEA:17237]

Pathway: FMN biosynthesis (cofactor biosynthesis) in Afifella marina DSM 2698.
